Organism: Cladophialophora immunda. Proteins placed by automatic annotation (unreviewed entries).

Member: succinate-semialdehyde dehydrogenase (NAD(+)) (EC 1.2.1.24); succinate-semialdehyde dehydrogenase [NAD(P)(+)] (EC 1.2.1.16); succinate-semialdehyde dehydrogenase (NADP(+)) (EC 1.2.1.79). Genes: PV07_05573 (A0A0D2CHY9), PV07_09621 (A0A0D2CSJ1)
  succinate semialdehyde + NAD(+) + H2O = succinate + NADH + 2 H(+) [RHEA:13217]
  succinate semialdehyde + NADP(+) + H2O = succinate + NADPH + 2 H(+) [RHEA:13213]

Pathway: 4-aminobutanoate degradation (amino-acid degradation) in Cladophialophora immunda.
